Pathway: Valine, leucine and isoleucine degradation - Metapseudomonas lalkuanensis
KEGG pathway plal00280
Organism: Metapseudomonas lalkuanensis (Prokaryotes > Bacteria > other Gammaproteobacteria > Metapseudomonas)
Genes are placed on KEGG's reference pathway by orthology. The organism may not use every step.
Class: Metabolism > Amino acid metabolism

Leucine degradation, leucine => acetoacetate + acetyl-CoA (module M00036, complete in this genome):
1) L-Leucine <=> 4-Methyl-2-oxopentanoate. L-Leucine + 2-Oxoglutarate <=> 4-Methyl-2-oxopentanoate + L-Glutamate (R01090, EC 2.6.1.42). Catalysed by branched-chain amino acid aminotransferase: FXN65_25665.
2) 4-Methyl-2-oxopentanoate + Enzyme N6-(lipoyl)lysine => [Dihydrolipoyllysine-residue (2-methylpropanoyl)transferase] S-(3-methylbutanoyl)dihydrolipoyllysine. 4-Methyl-2-oxopentanoate + Thiamin diphosphate <=> 3-Methyl-1-hydroxybutyl-ThPP + CO2 (R07601, EC 1.2.4.4). Catalysed by 2-oxoisovalerate dehydrogenase E1 component subunit alpha: pdhA (FXN65_22805); 2-oxoisovalerate dehydrogenase E1 component subunit beta: FXN65_22800. Then: 3-Methyl-1-hydroxybutyl-ThPP + Enzyme N6-(lipoyl)lysine <=> [Dihydrolipoyllysine-residue (2-methylpropanoyl)transferase] S-(3-methylbutanoyl)dihydrolipoyllysine + Thiamin diphosphate (R07602, EC 1.2.4.4). Catalysed by 2-oxoisovalerate dehydrogenase E1 component subunit alpha: pdhA; 2-oxoisovalerate dehydrogenase E1 component subunit beta: FXN65_22800.
3) [Dihydrolipoyllysine-residue (2-methylpropanoyl)transferase] S-(3-methylbutanoyl)dihydrolipoyllysine => 3-Methylbutanoyl-CoA + Enzyme N6-(dihydrolipoyl)lysine. 3-Methylbutanoyl-CoA + Enzyme N6-(dihydrolipoyl)lysine <=> CoA + [Dihydrolipoyllysine-residue (2-methylpropanoyl)transferase] S-(3-methylbutanoyl)dihydrolipoyllysine (R04097, EC 2.3.1.168). Catalysed by 2-oxoisovalerate dehydrogenase E2 component (dihydrolipoyl transacylase): FXN65_22795.
4) Enzyme N6-(dihydrolipoyl)lysine => Enzyme N6-(lipoyl)lysine. Enzyme N6-(dihydrolipoyl)lysine + NAD+ <=> Enzyme N6-(lipoyl)lysine + NADH + H+ (R07618, EC 1.8.1.4). Catalysed by dihydrolipoyl dehydrogenase: lpdA (FXN65_10085), lpdA (FXN65_15840).
5) From the product of step 3: 3-Methylbutanoyl-CoA => 3-Methylcrotonyl-CoA. 3-Methylbutanoyl-CoA + FAD <=> 3-Methylcrotonyl-CoA + FADH2 (R04095, EC 1.3.8.4, 1.3.8.7). Catalysed by acyl-CoA dehydrogenase: FXN65_08180, FXN65_11850, FXN65_13730, FXN65_18880, FXN65_25580; isovaleryl-CoA dehydrogenase: FXN65_11000.
6) 3-Methylcrotonyl-CoA => 3-Methylglutaconyl-CoA. ATP + 3-Methylcrotonyl-CoA + HCO3- <=> ADP + Orthophosphate + 3-Methylglutaconyl-CoA (R04138, EC 6.4.1.4). Catalysed by 3-methylcrotonyl-CoA carboxylase alpha subunit: FXN65_10985; 3-methylcrotonyl-CoA carboxylase beta subunit: FXN65_10995.
7) 3-Methylglutaconyl-CoA <=> (S)-3-Hydroxy-3-methylglutaryl-CoA. (S)-3-Hydroxy-3-methylglutaryl-CoA <=> 3-Methylglutaconyl-CoA + H2O (R02085, EC 4.2.1.18). Catalysed by methylglutaconyl-CoA hydratase: FXN65_10990.
8) (S)-3-Hydroxy-3-methylglutaryl-CoA => Acetoacetate. (S)-3-Hydroxy-3-methylglutaryl-CoA <=> Acetyl-CoA + Acetoacetate (R01360, EC 4.1.3.4). Catalysed by hydroxymethylglutaryl-CoA lyase: FXN65_10980.

Further reactions:
  L-Leucine <=> 4-Methyl-2-oxopentanoate. L-Leucine + H2O + NAD+ <=> 4-Methyl-2-oxopentanoate + Ammonia + NADH + H+ (R01088, EC 1.4.1.9). Catalysed by leucine dehydrogenase: FXN65_20595, FXN65_22810.
  3-Methyl-2-oxobutanoic acid + Thiamin diphosphate => 2-Methyl-1-hydroxypropyl-ThPP. 3-Methyl-2-oxobutanoic acid + Thiamin diphosphate <=> 2-Methyl-1-hydroxypropyl-ThPP + CO2 (R07599, EC 1.2.4.4). Catalysed by 2-oxoisovalerate dehydrogenase E1 component subunit alpha: pdhA; 2-oxoisovalerate dehydrogenase E1 component subunit beta: FXN65_22800.
  2-Methyl-1-hydroxypropyl-ThPP + Enzyme N6-(lipoyl)lysine <=> [Dihydrolipoyllysine-residue (2-methylpropanoyl)transferase] S-(2-methylpropanoyl)dihydrolipoyllysine + Thiamin diphosphate (R07600, EC 1.2.4.4). Catalysed by 2-oxoisovalerate dehydrogenase E1 component subunit alpha: pdhA; 2-oxoisovalerate dehydrogenase E1 component subunit beta: FXN65_22800.
  (S)-3-Methyl-2-oxopentanoic acid + Thiamin diphosphate => 2-Methyl-1-hydroxybutyl-ThPP. (S)-3-Methyl-2-oxopentanoic acid + Thiamin diphosphate <=> 2-Methyl-1-hydroxybutyl-ThPP + CO2 (R07603, EC 1.2.4.4). Catalysed by 2-oxoisovalerate dehydrogenase E1 component subunit alpha: pdhA; 2-oxoisovalerate dehydrogenase E1 component subunit beta: FXN65_22800.
  Enzyme N6-(lipoyl)lysine + 2-Methyl-1-hydroxybutyl-ThPP => [Dihydrolipoyllysine-residue (2-methylpropanoyl)transferase] S-(2-methylbutanoyl)dihydrolipoyllysine + Thiamin diphosphate. 2-Methyl-1-hydroxybutyl-ThPP + Enzyme N6-(lipoyl)lysine <=> [Dihydrolipoyllysine-residue (2-methylpropanoyl)transferase] S-(2-methylbutanoyl)dihydrolipoyllysine + Thiamin diphosphate (R07604, EC 1.2.4.4). Catalysed by 2-oxoisovalerate dehydrogenase E1 component subunit alpha: pdhA; 2-oxoisovalerate dehydrogenase E1 component subunit beta: FXN65_22800.
  [Dihydrolipoyllysine-residue (2-methylpropanoyl)transferase] S-(2-methylbutanoyl)dihydrolipoyllysine => (S)-2-Methylbutanoyl-CoA + Enzyme N6-(dihydrolipoyl)lysine. (S)-2-Methylbutanoyl-CoA + Enzyme N6-(dihydrolipoyl)lysine <=> CoA + [Dihydrolipoyllysine-residue (2-methylpropanoyl)transferase] S-(2-methylbutanoyl)dihydrolipoyllysine (R03174, EC 2.3.1.168). Catalysed by 2-oxoisovalerate dehydrogenase E2 component (dihydrolipoyl transacylase): FXN65_22795.
  (S)-2-Methylbutanoyl-CoA => 2-Methylbut-2-enoyl-CoA. (S)-2-Methylbutanoyl-CoA + Acceptor <=> 2-Methylbut-2-enoyl-CoA + Reduced acceptor (R03172, EC 1.3.8.1, 1.3.8.7). Catalysed by butyryl-CoA dehydrogenase: FXN65_11835; acyl-CoA dehydrogenase: FXN65_08180, FXN65_11850, FXN65_13730, FXN65_18880, FXN65_25580.
  2-Methylbut-2-enoyl-CoA => (2S,3S)-3-Hydroxy-2-methylbutanoyl-CoA. (2S,3S)-3-Hydroxy-2-methylbutanoyl-CoA <=> 2-Methylbut-2-enoyl-CoA + H2O (R04204, EC 4.2.1.17). Catalysed by enoyl-CoA hydratase: FXN65_11715, FXN65_11840, FXN65_16310; 3-hydroxyacyl-CoA dehydrogenase / enoyl-CoA hydratase / 3-hydroxybutyryl-CoA epimerase: FXN65_17080; 3-hydroxyacyl-CoA dehydrogenase / enoyl-CoA hydratase / 3-hydroxybutyryl-CoA epimerase / enoyl-CoA isomerase: fadB (FXN65_09810).
  (2S,3S)-3-Hydroxy-2-methylbutanoyl-CoA <=> 2-Methylacetoacetyl-CoA. (2S,3S)-3-Hydroxy-2-methylbutanoyl-CoA + NAD+ <=> 2-Methylacetoacetyl-CoA + NADH + H+ (R04203, EC 1.1.1.35). Catalysed by 3-hydroxyacyl-CoA dehydrogenase / enoyl-CoA hydratase / 3-hydroxybutyryl-CoA epimerase: FXN65_17080; 3-hydroxyacyl-CoA dehydrogenase / enoyl-CoA hydratase / 3-hydroxybutyryl-CoA epimerase / enoyl-CoA isomerase: fadB.
  2-Methylacetoacetyl-CoA => Propanoyl-CoA + Acetyl-CoA. Propanoyl-CoA + Acetyl-CoA <=> CoA + 2-Methylacetoacetyl-CoA (R00927, EC 2.3.1.16). Catalysed by acetyl-CoA acyltransferase: FXN65_06215, FXN65_06340, FXN65_06395, fadA (FXN65_09815), FXN65_12695, FXN65_13165, FXN65_18860.
  Acetyl-CoA <=> Acetoacetyl-CoA. 2 Acetyl-CoA <=> CoA + Acetoacetyl-CoA (R00238, EC 2.3.1.16, 2.3.1.9). Catalysed by acetyl-CoA C-acetyltransferase: FXN65_06340, FXN65_06395, FXN65_12695, FXN65_13165, FXN65_10970, FXN65_11830, FXN65_13755, FXN65_17085, FXN65_23060, FXN65_23670, FXN65_24615; acetyl-CoA acyltransferase: FXN65_06215, FXN65_06340, FXN65_06395, fadA, FXN65_12695, FXN65_13165, FXN65_18860.
  [Dihydrolipoyllysine-residue (2-methylpropanoyl)transferase] S-(2-methylpropanoyl)dihydrolipoyllysine => 2-Methylpropanoyl-CoA + Enzyme N6-(dihydrolipoyl)lysine. 2-Methylpropanoyl-CoA + Enzyme N6-(dihydrolipoyl)lysine <=> CoA + [Dihydrolipoyllysine-residue (2-methylpropanoyl)transferase] S-(2-methylpropanoyl)dihydrolipoyllysine (R02662, EC 2.3.1.168). Catalysed by 2-oxoisovalerate dehydrogenase E2 component (dihydrolipoyl transacylase): FXN65_22795.
  2-Methylpropanoyl-CoA => 2-Methylprop-2-enoyl-CoA. 2-Methylpropanoyl-CoA + Acceptor <=> 2-Methylprop-2-enoyl-CoA + Reduced acceptor (R02661, EC 1.3.8.1, 1.3.8.7). Catalysed by butyryl-CoA dehydrogenase: FXN65_11835; acyl-CoA dehydrogenase: FXN65_08180, FXN65_11850, FXN65_13730, FXN65_18880, FXN65_25580.
  2-Methylprop-2-enoyl-CoA => (S)-3-Hydroxyisobutyryl-CoA. 2-Methylprop-2-enoyl-CoA + H2O <=> (S)-3-Hydroxyisobutyryl-CoA (R04224, EC 4.2.1.17). Catalysed by enoyl-CoA hydratase: FXN65_11715, FXN65_11840, FXN65_16310; 3-hydroxyacyl-CoA dehydrogenase / enoyl-CoA hydratase / 3-hydroxybutyryl-CoA epimerase: FXN65_17080; 3-hydroxyacyl-CoA dehydrogenase / enoyl-CoA hydratase / 3-hydroxybutyryl-CoA epimerase / enoyl-CoA isomerase: fadB.
  (S)-3-Hydroxyisobutyrate <=> (S)-Methylmalonate semialdehyde. (S)-3-Hydroxyisobutyrate + NAD+ <=> (S)-Methylmalonate semialdehyde + NADH + H+ (R05066, EC 1.1.1.31). Catalysed by 3-hydroxyisobutyrate dehydrogenase: mmsB (FXN65_11710).
  (S)-Methylmalonate semialdehyde => Methylmalonate. (S)-Methylmalonate semialdehyde + NAD+ + H2O <=> Methylmalonate + NADH + H+ (R03869, EC 1.2.1.3). Catalysed by aldehyde dehydrogenase (NAD+): FXN65_15160, FXN65_15935, FXN65_20385.
  Methylmalonate => (R)-Methylmalonyl-CoA. Methylmalonate + CoA + ATP <=> (R)-Methylmalonyl-CoA + AMP + Diphosphate (R03383, EC 6.2.1.-). Catalysed by malonyl-CoA/methylmalonyl-CoA synthetase: FXN65_26765.
  3-Methylcrotonyl-CoA <=> 3-Hydroxyisovaleryl-CoA. 3-Hydroxyisovaleryl-CoA <=> 3-Methylcrotonyl-CoA + H2O (R04137, EC 4.2.1.17). Catalysed by enoyl-CoA hydratase: FXN65_11715, FXN65_11840, FXN65_16310; 3-hydroxyacyl-CoA dehydrogenase / enoyl-CoA hydratase / 3-hydroxybutyryl-CoA epimerase: FXN65_17080; 3-hydroxyacyl-CoA dehydrogenase / enoyl-CoA hydratase / 3-hydroxybutyryl-CoA epimerase / enoyl-CoA isomerase: fadB.
  Acetoacetate => Acetoacetyl-CoA. ATP + Acetoacetate + CoA <=> AMP + Diphosphate + Acetoacetyl-CoA (R01357, EC 6.2.1.16). Catalysed by acetoacetyl-CoA synthetase: FXN65_10950.
  L-Valine <=> 3-Methyl-2-oxobutanoic acid. L-Valine + 2-Oxoglutarate <=> 3-Methyl-2-oxobutanoic acid + L-Glutamate (R01214, EC 2.6.1.42). Catalysed by branched-chain amino acid aminotransferase: FXN65_25665.
  L-Valine <=> 3-Methyl-2-oxobutanoic acid. L-Valine + H2O + NAD+ <=> 3-Methyl-2-oxobutanoic acid + Ammonia + NADH + H+ (R01434, EC 1.4.1.9). Catalysed by leucine dehydrogenase: FXN65_20595, FXN65_22810.
  2-Methyl-3-oxopropanoate => Propanoyl-CoA. 2-Methyl-3-oxopropanoate + CoA + NAD+ <=> Propanoyl-CoA + CO2 + NADH + H+ (R00922, EC 1.2.1.27). Catalysed by malonate-semialdehyde dehydrogenase (acetylating) / methylmalonate-semialdehyde dehydrogenase: FXN65_07230, FXN65_11720, FXN65_13425, FXN65_17500, FXN65_24455.
  L-Isoleucine <=> (S)-3-Methyl-2-oxopentanoic acid. L-Isoleucine + 2-Oxoglutarate <=> (S)-3-Methyl-2-oxopentanoic acid + L-Glutamate (R02199, EC 2.6.1.42). Catalysed by branched-chain amino acid aminotransferase: FXN65_25665.
  L-3-Aminoisobutanoate <=> (S)-Methylmalonate semialdehyde. L-Alanine + (S)-Methylmalonate semialdehyde <=> Pyruvate + L-3-Aminoisobutanoate (R04187, EC 2.6.1.18). Catalysed by beta-alanine--pyruvate transaminase: FXN65_24465, FXN65_27125.
  L-3-Aminoisobutanoate <=> (S)-Methylmalonate semialdehyde. L-3-Aminoisobutanoate + 2-Oxoglutarate <=> (S)-Methylmalonate semialdehyde + L-Glutamate (R04188, EC 2.6.1.22). Catalysed by 4-aminobutyrate aminotransferase / (S)-3-amino-2-methylpropionate transaminase / 5-aminovalerate transaminase: gabT (FXN65_20300).

Other genes on the map:
  FXN65_10960: CoA transferase subunit
  FXN65_10965: CoA transferase subunit

Modules complete in this genome:
  Leucine degradation, leucine => acetoacetate + acetyl-CoA (M00036)
